Transport, Inner Membrane in Flagellimonas lutaonensis
Subsystem of KBase model GCF_000963865.1, a genome-scale metabolic model of Flagellimonas lutaonensis. It holds 8 reactions and 7 genes.
The model file names no subsystems; reactions are grouped by the subsystem or pathway that their identifiers have in BiGG, VMH, KEGG or MetaCyc, so a group may be only a fragment of its pathway.

reaction | equation | compartment | EC | gene rule | PMID
rxn10147_c0: Cob(1)alamin transport via ABC system | H2O [cytosol] + ATP [cytosol] + Cbl [extracellular space] -> ADP [cytosol] + Phosphate [cytosol] + H+ [cytosol] + Cbl [cytosol] | several | 3.6.3.33 | VC82_RS00285 and VC82_RS00280 | -
rxn05298_c0: Na+/glutamate symport | L-Glutamate [extracellular space] + Na+ [extracellular space] <-> L-Glutamate [cytosol] + Na+ [cytosol] | several | - | VC82_RS14200 | -
rxn05571_c0: D-gluconate transport via proton symport, reversible | H+ [extracellular space] + GLCN [extracellular space] <-> H+ [cytosol] + GLCN [cytosol] | several | - | VC82_RS14905 | -
rxn05671_c0: D-xylose transport in via proton symport | H+ [extracellular space] + Xylose [extracellular space] <-> H+ [cytosol] + Xylose [cytosol] | several | - | VC82_RS09205 | -
rxn05484_c0: acetoacetate transport via proton symport | H+ [extracellular space] + Acetoacetate [extracellular space] <-> H+ [cytosol] + Acetoacetate [cytosol] | several | - | VC82_RS05475 | -
rxn05683_c0: Butyrate transport via proton symport, reversible | H+ [extracellular space] + Butyrate [extracellular space] <-> H+ [cytosol] + Butyrate [cytosol] | several | - | VC82_RS05475 | -
rxn05618_c0: manganese transport in via proton symport | Mn2+ [extracellular space] + H+ [extracellular space] -> Mn2+ [cytosol] + H+ [cytosol] | several | 2.A.55.-.- | VC82_RS14500 | -
rxn05226_c0: D-glucose transport via PEP:Pyr PTS | D-Glucose [extracellular space] + Phosphoenolpyruvate [cytosol] -> Pyruvate [cytosol] + D-glucose-6-phosphate [cytosol] | several | - | - | -

Genes: VC82_RS00285, VC82_RS00280, VC82_RS14200, VC82_RS14905, VC82_RS09205, VC82_RS05475, VC82_RS14500